# RNA processing > organelle machinery > RNA modification > C-to-U RNA editing > PPR-type RNA editing factor activities > RNA editing factor (LPA66)

Organism: Beta vulgaris subsp. vulgaris
Source: MapMan bin assignment (MapMan store resource 534)

Genes assigned to this bin (1):
- bv5_122600_cgcu

Identifier: 16.6.2.2.4.53
Parent bin: RNA processing > organelle machinery > RNA modification > C-to-U RNA editing > PPR-type RNA editing factor activities
